Histidine metabolism in Cutibacterium acnes PA 15 2 L1
Subsystem of AGORA2 Cutibacterium acnes PA 15 2 L1, a genome-scale metabolic model of Cutibacterium acnes PA 15 2 L1, version 2.01. It holds 15 reactions and 16 genes.

1. ATP phosphoribosyltransferase, EC 2.4.2.17
   ATP + 5-Phospho-alpha-D-ribose 1-diphosphate -> Diphosphate + 1-(5-Phosphoribosyl)-ATP  (cytosol)
   Genes: Cutibacterium_acnes_PA_15_2_L1__.RAST.CDS.1506

2. phosphoribosyl-ATP pyrophosphatase, EC 3.6.1.31
   H2O + 1-(5-Phosphoribosyl)-ATP -> H+ + Diphosphate + 1-(5-Phosphoribosyl)-AMP  (cytosol)
   Genes: Cutibacterium_acnes_PA_15_2_L1__.RAST.CDS.1507 and Cutibacterium_acnes_PA_15_2_L1__.RAST.CDS.1195

3. phosphoribosyl-AMP cyclohydrolase, EC 3.5.4.19
   H2O + 1-(5-Phosphoribosyl)-AMP -> 1-(5-Phosphoribosyl)-5-[(5-phosphoribosylamino)methylideneamino]imidazole-4-carboxamide  (cytosol)
   Genes: Cutibacterium_acnes_PA_15_2_L1__.RAST.CDS.1195 and Cutibacterium_acnes_PA_15_2_L1__.RAST.CDS.1507

4. 1-(5-phosphoribosyl)-5-[(5-phosphoribosylamino)methylideneamino)imidazole-4-carboxamide isomerase, EC 5.3.1.16
   1-(5-Phosphoribosyl)-5-[(5-phosphoribosylamino)methylideneamino]imidazole-4-carboxamide <-> 5-[(5-phospho-1-deoxyribulos-1-ylamino)methylideneamino]-1-(5-phosphoribosyl)imidazole-4-carboxamide  (cytosol)
   Genes: Cutibacterium_acnes_PA_15_2_L1__.RAST.CDS.1226

5. Imidazole-glycerol-3-phosphate synthase, EC 2.4.2.-
   L-glutamine + 5-[(5-phospho-1-deoxyribulos-1-ylamino)methylideneamino]-1-(5-phosphoribosyl)imidazole-4-carboxamide -> 5-Amino-1-(5-Phospho-D-ribosyl)imidazole-4-carboxamide + D-erythro-1-(Imidazol-4-yl)glycerol 3-phosphate + L-glutamate + H+  (cytosol)
   Genes: Cutibacterium_acnes_PA_15_2_L1__.RAST.CDS.1464 and Cutibacterium_acnes_PA_15_2_L1__.RAST.CDS.1225

6. imidazoleglycerol-phosphate dehydratase, EC 4.2.1.19
   D-erythro-1-(Imidazol-4-yl)glycerol 3-phosphate -> H2O + 3-(Imidazol-4-yl)-2-oxopropyl phosphate  (cytosol)
   Genes: Cutibacterium_acnes_PA_15_2_L1__.RAST.CDS.1224

7. Histidinol-phosphate aminotransferase (EC 2.6.1.9)
   2-Oxoglutarate + L-Histidinol phosphate <-> L-glutamate + 3-(Imidazol-4-yl)-2-oxopropyl phosphate  (cytosol)
   Genes: Cutibacterium_acnes_PA_15_2_L1__.RAST.CDS.1223 and Cutibacterium_acnes_PA_15_2_L1__.RAST.CDS.37

8. Nforglu[c] amidohydrolase, EC 3.5.1.68
   H2O + N-Formyl-L-glutamate <-> Formate + L-glutamate  (cytosol)
   Genes: Cutibacterium_acnes_PA_15_2_L1__.RAST.CDS.2257

9. histidinol-phosphatase, EC 3.1.3.15
   H2O + L-Histidinol phosphate -> L-Histidinol + phosphate  (cytosol)
   Genes: Cutibacterium_acnes_PA_15_2_L1__.RAST.CDS.1342

10. L-histidinol:NAD+ oxidoreductase
   L-Histidinol + NAD+ <-> H+ + L-Histidinal + NADH  (cytosol)
   Genes: Cutibacterium_acnes_PA_15_2_L1__.RAST.CDS.1222

11. L-histidinal:NAD+ oxidoreductase
   H2O + L-Histidinal + NAD+ -> 2 H+ + L-histidine + NADH  (cytosol)
   Genes: Cutibacterium_acnes_PA_15_2_L1__.RAST.CDS.1222

12. Histidase, EC 4.3.1.3
   L-histidine -> Ammonium + Urocanate  (cytosol)
   Genes: Cutibacterium_acnes_PA_15_2_L1__.RAST.CDS.2260

13. Urocanase, EC 4.2.1.49
   H2O + Urocanate -> 4-Imidazolone-5-propanoate  (cytosol)
   Genes: Cutibacterium_acnes_PA_15_2_L1__.RAST.CDS.2256

14. Imidazolonepropionase, EC 3.5.2.7
   4-Imidazolone-5-propanoate + H2O -> N-Formimidoyl-L-glutamate + H+  (cytosol)
   Genes: Cutibacterium_acnes_PA_15_2_L1__.RAST.CDS.2259

15. N-Formimino-L-glutamate iminohydrolase, EC 3.5.3.8
   N-Formimidoyl-L-glutamate + H2O + H+ <-> N-Formyl-L-glutamate + Ammonium  (cytosol)
   Genes: Cutibacterium_acnes_PA_15_2_L1__.RAST.CDS.2258